cholesterol biosynthesis (plants, early side-chain reductase)

Organism: Lactuca sativa
Source: LettuceCyc enzyme list, placed on PMN pathways by enzyme name (computationally predicted pathway/genome database)

Identifier: PWY18C3-1
Pathway class: Sterol Biosynthesis
Linked pathways: cycloartenol -> cycloartenol biosynthesis; cholesterol -> solasodine and soladulcidine biosynthesis
Expected taxonomic range: Viridiplantae
Expected taxonomic range: Viridiplantae
References: PMID 4207200, 10852933, 25556315, 11393511, 20935049, 11125077, 11519011, 12692338, 12226510, 23717318, 17157337, 16298403, 23788733, 22180624, 17090106, 23473422, 21902244, 26671544, 26276843, 8031136, 21147141, 26876023, 28005066, 25217510

Summary (from the reference record of this pathway):
Until recently the biosynthesis of cholesterol in plants was poorly understood and only a few enzymes involved in this pathway had been characterized [PMID 25217510]. On the other hand, this pathway has been elucidated in much more detail in animals (see for instance superpathway of cholesterol biosynthesis) [PMID 21902244]. Cholesterol has been found in plants at much lower concentrations than in animals, i.e. 1-2% of the total sterols but can accumulate to significant higher levels in Solanaceae. The more prominent sterols in plants, which have been investigated in more detail are the phytosterols (C24-alkylsterols), (see phytosterol biosynthesis (plants)). The observation that cholesterol level and steroidal glycoalkaloid biosynthesis in potato appeared to be connected confirmed previous results and laid the foundation to studies that implicated the involvement of cholesterol in the biosynthesis of steroidal glycoalkaloids [PMID 23473422]. Because of their adverse effects in human diet steroidal glycoalkaloids are considered a health threat [PMID 17090106], a fact which in view of the advantageous pharmaceutical properties of steroidal glycoalkaloids resulted in considerable efforts to elucidate the underlying pathways of cholesterol, α-tomatine in tomato (see solasodine and soladulcidine biosynthesis, α-tomatine biosynthesis) [PMID 22180624, 23788733] and α-chaconine and α-solanine in potato (see α-solanine/α-chaconine biosynthesis) [PMID 16298403, 17157337]. Furthermore, cholesterol is an important component of membranes and protective surface layers and gives rise to phytoecdysteroids [PMID 11393511, 25556315]. The finding that cholesterol is usually present in plants in only diminutive amounts but rises to significant higher levels in members of the Solaneceae family suggests that the biosynthesis of cholesterol in those species might be distinct from that of other plants. For instance, in Nicotiana benthamiana the level of cholesterol reaches up to 12% of the total sterols in this plant [PMID 26671544]. The cholesterol biosynthetic pathway is the gateway to various steroids and vitamins, e.g. vitamin D3 (see vitamin D3 biosynthesis) [PMID 23717318]. Metabolic intermediates such as cycloartenol and desmosterol are branching points that either give way to plant C-24 alkylsterols (see phytosterol biosynthesis (plants)) or cholesterol. That depends on the activity of basically two enzymes competing for those substrates, i.e. the sterol C-24 methyltransferase 1 which steers the flux of carbon towards C-24 alkylsterols and in doing so lowers cholesterol biosynthesis [PMID 10852933, 12226510, 12692338] and the sterol side chain reductase (SSR2) which has been shown to form respective precursor and cholesterol by reducing the side chain of cycloartenol and desmosterol [PMID 25217510]. Using the human 24-dehydrocholesterol reductase (DHCR24) [PMID 11519011] as probe and performing an blast against the potato unigene database [PMID 11125077] and the tomato database [PMID 20935049] resulted in the identification of cDNA's (SSR2s) which encoded sterol side chain reductases in potato and tomato able to carry out the reduction of cycloartenol to form cycloartanol and desmosterol to yield cholesterol, respectively [PMID 25217510]. The SSR2 cDNA of tomato was then used in a similar fashion to identify the entire set of cholesterogenesis genes in Solanum lycopersicum and Nicotiana benthamiana, and translating this information into the reaction sequence required for the biosynthesis of cholesterol in plants [PMID 28005066, 26876023]. It was found that the catalyzing proteins of this pathway often are promiscuous and are active in related pathways such as phytosterol biosynthesis (plants) as well. This is in accordance with the evolutionary 'patchwork' hypothesis, proposing that ancestral enzymes with low substrate specificity develop narrower specificities through duplication and diversification over time, which eventually result in the genesis of new pathways with enzymes of new catalytic properties [PMID 4207200, 26276843]. This is exemplified by the C4-demethylation complex formed by sterol methyl oxidases (SMO's), 3β-hydroxysteroid dehydrogenase/C4-decarboxylase (3βHSD), and 3-oxosteroid reductase (SDR) [PMID 8031136, 21902244, 21147141]. In the cholesterol biosynthesis (plants) the tomato and Nicotiana benthamiana SMO3 and 4 encoded proteins have been found to be specific for this pathway, whereas the SMO1 and 2 encoded proteins are catalyzing reactions in the phytosterol biosynthesis (plants). Since both groups of SMO's are in a multi-enzyme complex with the promiscuous 3βHSD and SDR encoded proteins, the specificity of the SMO's determines in what pathway, cholesterol biosynthesis (plants) or phytosterol biosynthesis (plants), those enzyme complexes operate [PMID 28005066, 26876023].

Reaction steps:
1. cycloartenol + NADPH + H+ => 24(25)-dihydrocycloartenol + NADP+ (EC 1.3.1.72; RXN-4282)
   no enzyme is linked to this step in the database
2. 24(25)-dihydrocycloartenol + 6 ferrocytochrome b5 + 3 dioxygen + 5 H+ => (3β,9β)-4α-demethyl-4α-carboxy-9,19-cyclolanost-3-ol + 6 ferricytochrome b5 + 4 H2O (EC 1.14.18.9; RXN-20433)
   no enzyme is linked to this step in the database
3. (3β,9β)-4α-demethyl-4α-carboxy-9,19-cyclolanost-3-ol + NAD+ => 31-norcycloartanone + NADH + CO2 (EC 1.1.1.418; RXN-20434)
   no enzyme is linked to this step in the database
4. 31-norcycloartanone + NADPH + H+ => 31-norcycloartanol + NADP+ (EC 1.1.1.270; RXN-20435)
   no enzyme is linked to this step in the database
5. 31-norcycloartanol => 4α,14α-dimethyl-cholesta-8-enol (EC 5.5.1.9; RXN-20436)
   no enzyme is linked to this step in the database
6. 4α,14α-dimethyl-cholesta-8-enol + 3 dioxygen + 3 reduced [NADPH-hemoprotein reductase] => 4α-methyl-cholesta-8,14-dienol + formate + 4 H2O + 3 oxidized [NADPH-hemoprotein reductase] + H+ (EC 1.14.14.154; RXN-20438)
   no enzyme is linked to this step in the database
7. 4α-methyl-cholesta-8,14-dienol + NADPH + H+ => 4α-methyl-cholesta-8-enol + NADP+ (EC 1.3.1.70; RXN-20439)
   no enzyme is linked to this step in the database
8. 4α-methyl-cholesta-8-enol <=> 4α-methyl-5α-cholest-7-en-3β-ol (EC 5.3.3.5; RXN-4286)
   no enzyme is linked to this step in the database
9. 4α-methyl-5α-cholest-7-en-3β-ol + 6 ferrocytochrome b5 + 3 dioxygen + 5 H+ => 4α-carboxy-5α-cholest-7-en-3β-ol + 6 ferricytochrome b5 + 4 H2O (EC 1.14.18.M9; RXN-20440)
   no enzyme is linked to this step in the database
10. 4α-carboxy-5α-cholest-7-en-3β-ol + NAD+ => lathosterone + NADH + CO2 (EC 1.1.1.418; RXN-20441)
   no enzyme is linked to this step in the database
11. lathosterone + NADPH + H+ => lathosterol + NADP+ (EC 1.1.1.270; RXN-20442)
   no enzyme is linked to this step in the database
12. lathosterol + 2 ferrocytochrome b5 + dioxygen + 2 H+ => 7-dehydrocholesterol + 2 ferricytochrome b5 + 2 H2O (EC 1.14.19.20; 1.14.21.6-RXN)
   no enzyme is linked to this step in the database
13. 7-dehydrocholesterol + NADPH + H+ => cholesterol + NADP+ (EC 1.3.1.21; RXN66-323)
   enzyme: 7-dehydrocholesterol reductase, encoded by LSAT_1_V5_GN_5_137241

Genes (1): LSAT_1_V5_GN_5_137241
